UDP-N-acetyl-alpha-D-glucosamine biosynthesis in Thermogemmatispora tikiterensis

Class: Nucleotide-sugar biosynthesis. Proteins placed by automatic annotation (unreviewed entries).

Sub-pathway: UDP-N-acetyl-alpha-D-glucosamine from N-acetyl-alpha-D-glucosamine 1-phosphate
Step 1 of 1: UDP-N-acetylglucosamine diphosphorylase (EC 2.7.7.23); glucosamine-1-phosphate N-acetyltransferase (EC 2.3.1.157). Genes: glmU (A4R35_21995, A0A328VLZ3)
  N-acetyl-alpha-D-glucosamine 1-phosphate + UTP + H(+) = UDP-N-acetyl-alpha-D-glucosamine + diphosphate [RHEA:13509]
  alpha-D-glucosamine 1-phosphate + acetyl-CoA = N-acetyl-alpha-D-glucosamine 1-phosphate + CoA + H(+) [RHEA:13725]
